RNA polymerase in Kordiimonas pumila N18

Genome GCF_015240255.1 (Alphaproteobacteria); 7 of 16 orthologous groups present.

- RpoA, DNA-directed RNA polymerase, alpha subunit/40 kD subunit (COG0202): ICL80_RS08715 (WP_194211432.1, 338 aa)
- RpoB, DNA-directed RNA polymerase, beta subunit/140 kD subunit (COG0085): ICL80_RS08560 (WP_194215675.1, 1365 aa)
- RpoC, DNA-directed RNA polymerase, beta' subunit/160 kD subunit (COG0086): ICL80_RS08565 (WP_194215676.1, 1404 aa)
- RpoD, DNA-directed RNA polymerase, sigma subunit (sigma70/sigma32) (COG0568): ICL80_RS01310 (WP_228073732.1, 293 aa), ICL80_RS06325 (WP_194215250.1, 683 aa), ICL80_RS13630 (WP_194213150.1, 297 aa)
- RpoE, DNA-directed RNA polymerase specialized sigma subunit, sigma24 family (COG1595): ICL80_RS00420 (WP_194214182.1, 211 aa), ICL80_RS02090 (WP_194214478.1, 193 aa), ICL80_RS03205 (WP_194214684.1, 202 aa), ICL80_RS04225 (WP_194214867.1, 177 aa), ICL80_RS10755 (WP_194212126.1, 164 aa), ICL80_RS14540 (WP_194213458.1, 172 aa), ICL80_RS16315 (WP_194213786.1, 191 aa), ICL80_RS16420 (WP_194213804.1, 196 aa), ICL80_RS17445 (WP_194213999.1, 197 aa)
- RpoN, DNA-directed RNA polymerase specialized sigma subunit, sigma54 homolog (COG1508): ICL80_RS01950 (WP_194214453.1, 527 aa)
- RpoZ, DNA-directed RNA polymerase, subunit K/omega (COG1758): ICL80_RS12205 (WP_194212661.1, 98 aa)
Not found in this genome: RpoE (COG3343), RpoEps (COG5503), RpoF (COG1460), FliA (COG1191), RPB5 (COG2012), RPB7 (COG1095), RPB9 (COG1594), RPB11 (COG1761), RPC10 (COG1996)
